Heme A biosynthesis in Microvirga aerophila

Class: Porphyrin-containing compound metabolism. Proteins placed by automatic annotation (unreviewed entries).

Sub-pathway: heme A from heme O
Step 1 of 1: heme a synthase (EC 1.17.99.9). Genes: ctaA (MAE02_07140, A0A512BM54)
  Fe(II)-heme o + 2 A + H2O = Fe(II)-heme a + 2 AH2 [RHEA:63388]
